A KEGG organism pathway
Organism: Aromatoleum aromaticum (Prokaryotes > Bacteria > Betaproteobacteria > Aromatoleum)
Derived from the reference map by orthology, which does not show that the pathway is active here.

[Genes]
rnc (ebA5539): ribonuclease III [K03685; EC 3.1.26.3]
orn (ebA5206): oligoribonuclease [K13288; EC 3.1.-.-]
ebA56: conserved hypothetical protein, putative kinase [K07178; EC 2.7.11.1]

This pathway is Ribosome biogenesis in eukaryotes - Aromatoleum aromaticum.
KEGG pathway eba03008
Class: Genetic Information Processing > Translation
